Organism: Haliaeetus albicilla. Proteins placed by automatic annotation (unreviewed entries).

Sub-pathway: IMP from hypoxanthine
Step 1 of 1: hypoxanthine phosphoribosyltransferase (EC 2.4.2.8). Genes: Prtfdc1 (HALALB_R08871, A0A7K7NT58)
  IMP + diphosphate = hypoxanthine + 5-phospho-alpha-D-ribose 1-diphosphate [RHEA:17973]
Step 1 of 1: hypoxanthine phosphoribosyltransferase (EC 2.4.2.8). Genes: Hprt1_1 (HALALB_R05449, A0A091PU00)
  GMP + diphosphate = guanine + 5-phospho-alpha-D-ribose 1-diphosphate [RHEA:25424]
  IMP + diphosphate = hypoxanthine + 5-phospho-alpha-D-ribose 1-diphosphate [RHEA:17973]

Not placed at a step:
Other members. Genes: Ampd1 (HALALB_R00407, A0A7K7NAQ8), Ampd2_0 (HALALB_R09075, A0A7K7ND38), Ampd3 (HALALB_R10041, A0A7K7NE14)

Pathway: IMP biosynthesis via salvage pathway (purine metabolism) in Haliaeetus albicilla.
